EMBL GEMs Pandoraea thiooxydans ATSB16: Lipopolysaccharide Biosynthesis / Recycling
Organism: Pandoraea thiooxydans ATSB16
42 reactions and 29 genes.
The model file names no subsystems; reactions are grouped by the subsystem or pathway that their identifiers have in BiGG, VMH, KEGG or MetaCyc, so a group may be only a fragment of its pathway.

- D-Arabinose 5-phosphate + H2O + Phosphoenolpyruvate => 3-Deoxy-D-manno-octulosonate 8-phosphate + Phosphate in the cytosol. 3-deoxy -D-manno-octulosonic -acid 8-phosphate synthase (EC 2.5.1.55), encoded by WP_047212921.1.
- H2O + 3-Deoxy-D-manno-octulosonate 8-phosphate => 3-Deoxy-D-manno-2-octulosonate + Phosphate in the cytosol. 3-deoxy-manno-octulosonate-8-phosphatase (EC 3.1.3.45), encoded by WP_047215100.1.
- CTP + 3-Deoxy-D-manno-2-octulosonate => CMP-3-deoxy-D-manno-octulosonate + Diphosphate in the cytosol. 3-deoxy-manno-octulosonate cytidylyltransferase (EC 2.7.7.38), encoded by WP_047215997.1.
- CMP-3-deoxy-D-manno-octulosonate + 2,3,2'3'-Tetrakis(beta-hydroxymyristoyl)-D-glucosaminyl-1,6-beta-D-glucosamine 1,4'-bisphosphate => CMP + H+ + KDO-lipid IV(A) in the cytosol. 3-deoxy-D-manno-octulosonic acid transferase (EC 2.4.99.12), encoded by WP_047214902.1.
- CMP-3-deoxy-D-manno-octulosonate + KDO-lipid IV(A) => CMP + H+ + KDO(2)-lipid IV(A) in the cytosol. 3-deoxy-D-manno-octulosonic acid transferase (EC 2.4.99.13), encoded by WP_047214902.1.
- Dodecanoyl-ACP (n-C12:0ACP) + KDO(2)-lipid IV(A) => Acyl carrier protein + KDO(2)-lipid IV(A) with laurate in the cytosol. Endotoxin Synthesis (lauroyl transferase) (EC 2.3.1.241), encoded by WP_047212409.1.
- (R)-3-Hydroxytetradecanoyl-[acyl-carrier protein] + UDP-N-acetyl-D-glucosamine <=> Acyl carrier protein + UDP-3-O-(3-hydroxytetradecanoyl)-N-acetylglucosamine in the cytosol. UDP-N-acetylglucosamine acyltransferase (EC 2.3.1.129), encoded by WP_047214028.1 or (WP_047214028.1 and WP_047214840.1).
- H2O + UDP-3-O-(3-hydroxytetradecanoyl)-N-acetylglucosamine => Acetate + UDP-3-O-(3-hydroxytetradecanoyl)-D-glucosamine in the cytosol. UDP-3-O-acetylglucosamine deacetylase (EC 3.5.1.108), encoded by WP_047215873.1.
- (R)-3-Hydroxytetradecanoyl-[acyl-carrier protein] + UDP-3-O-(3-hydroxytetradecanoyl)-D-glucosamine => Acyl carrier protein + H+ + UDP-2,3-bis(3-hydroxytetradecanoyl)glucosamine in the cytosol. UDP-3-O-(3-hydroxymyristoyl)glucosamine acyltransferase (EC 2.3.1.191), encoded by WP_047214030.1.
- 2,3-Bis(3-hydroxytetradecanoyl)-beta-D-glucosaminyl 1-phosphate + UDP-2,3-bis(3-hydroxytetradecanoyl)glucosamine => H+ + Lipid A Disaccharide + UDP in the cytosol. Lipid A disaccaride synthase (EC 2.4.1.182), encoded by WP_047214027.1.
- ATP + Lipid A Disaccharide => ADP + H+ + 2,3,2'3'-Tetrakis(beta-hydroxymyristoyl)-D-glucosaminyl-1,6-beta-D-glucosamine 1,4'-bisphosphate in the cytosol. Tetraacyldisaccharide 4'kinase (EC 2.7.1.130), encoded by WP_047215999.1.
- H2O + UDP-2,3-bis(3-hydroxytetradecanoyl)glucosamine => 2 H+ + 2,3-Bis(3-hydroxytetradecanoyl)-beta-D-glucosaminyl 1-phosphate + UMP in the cytosol. UDP-sugar hydrolase (EC 3.6.1.54), encoded by WP_047214343.1 or WP_083566659.1.
- KDO(2)-lipid IV(A) with laurate + Myristoyl-ACP (n-C14:0ACP) => Acyl carrier protein + KDO(2)-lipid (A) in the cytosol. Endotoxin Synthesis (myristoyl transferase) (EC 2.3.1.243), no gene assigned.
- ADP-L-glycero-D-manno-heptose + KDO(2)-lipid (A) => ADP + H+ + Heptosyl-kdo2-lipidA in the cytosol. Heptosyltransferase I (LPS core synthesis) (EC 2.4), encoded by WP_047214904.1.
- ADP-L-glycero-D-manno-heptose + Heptosyl-kdo2-lipidA => ADP + H+ + Heptosyl-heptosyl-kdo2-lipidA in the cytosol. Heptosyltransferase II (LPS core synthesis) (EC 2), encoded by WP_047216134.1.
- Heptosyl-heptosyl-kdo2-lipidA + UDPglucose => H+ + UDP + Glucosyl-heptosyl-heptosyl-kdo2-lipidA in the cytosol. Glucosyltransferase (LPS core synthesis) (glucosyl-(1->4Hep1)-heptosyl-(1->3)-heptosyl-(1->5)-kdo2-lipidA), encoded by WP_047216216.1.
- ADP-L-glycero-D-manno-heptose + Glucosyl-heptosyl-heptosyl-kdo2-lipidA => ADP + H+ + Heptosyl-glucosyl-heptosyl-heptosyl-kdo2-lipidA in the cytosol. Heptosyltransferase (LPS core synthesis) (heptosyl-(1->3Hep2)-glucosyl-(1->4Hep1)-heptosyl-(1->3)-heptosyl-(1->5)-kdo2-lipidA), encoded by WP_072628675.1.
- ATP [cytosol] + H2O [cytosol] + Heptosyl-glucosyl-heptosyl-heptosyl-kdo2-lipidA [cytosol] => ADP [cytosol] + H+ [cytosol] + Phosphate [cytosol] + Heptosyl-glucosyl-heptosyl-heptosyl-kdo2-lipidA [periplasm]. Geobacter metallireucens modelified lipid A transport via ABC system (periplasm), encoded by WP_047214566.1.
- Undecaprenyl phosphate-4-amino-4-deoxy-L-arabinose + Heptosyl-glucosyl-heptosyl-heptosyl-kdo2-lipidA => Undecaprenyl phosphate + 4-Amino-4-deoxy-L-arabinose modified core oligosaccharide lipid A (G. metallireducens, variant 1) in the periplasm. 4-amino-4-deoxy-L-arabinotransferase (LPS lipid A modification, periplasmic face of membrane)), encoded by WP_083566750.1.
- ATP [cytosol] + H2O [cytosol] + 4-Amino-4-deoxy-L-arabinose modified core oligosaccharide lipid A (G. metallireducens, variant 1) [periplasm] => ADP [cytosol] + H+ [cytosol] + Phosphate [cytosol] + 4-Amino-4-deoxy-L-arabinose modified core oligosaccharide lipid A (G. metallireducens, variant 1) [extracellular space]. G. metallireducens core lipid A transport via ABC system (periplasm to extracellular), no gene assigned.
- Undecaprenyl phosphate [periplasm] => Undecaprenyl phosphate [cytosol]. Undecaprenyl phosphate transport (cytoplasm to periplasm), no gene assigned.
- Undecaprenyl phosphate + UDPgalactose => UMP + Undecaprenyl-diphosphate-galactose in the cytosol. Galactosyltransferase LPS O antigen biosynthesis, no gene assigned.
- DTDP-L-rhamnose + Undecaprenyl-diphosphate-galactose => DTDP + H+ + Undecaprenyl-diphosphate-galactose-rhamnose in the cytosol. Rhamnosyl transferase LPS O antigen biosynthesis, no gene assigned.
- GDP-D-mannose + Undecaprenyl-diphosphate-galactose-rhamnose => GDP + H+ + Undecaprenyl-diphosphate-galactose-rhamnose-mannose in the cytosol. Mannosyl transferase LPS O antigen biosynthesis, no gene assigned.
- Undecaprenyl-diphosphate-galactose-rhamnose-mannose + CDP-abequose => CDP + H+ + Undecaprenyl diphosphate galactose-rhamnose-mannose-abequose in the cytosol. Abequosyl transferase LPS O antigen biosynthesis, no gene assigned.
- Undecaprenyl phosphate + Uridine 5''-diphospho-{beta}-4-deoxy-4-formamido-L-arabinose => Undecaprenyl phosphate-4-amino-4-formyl-L-arabinose + UDP in the cytosol. Undecaprenyl phosphate-L-Ara4FN transferase, encoded by WP_047214092.1.
- H2O + Undecaprenyl phosphate-4-amino-4-formyl-L-arabinose => Formate + Undecaprenyl phosphate-4-amino-4-deoxy-L-arabinose in the cytosol. Undecaprenyl phosphate-L-Ara4FN formylase, encoded by WP_047214094.1.
- Undecaprenyl phosphate-4-amino-4-deoxy-L-arabinose [cytosol] => Undecaprenyl phosphate-4-amino-4-deoxy-L-arabinose [periplasm]. Transport (cytoplasm to periplasm), no gene assigned.
- ATP [cytosol] + H2O [cytosol] + KDO(2)-lipid (A) [cytosol] => ADP [cytosol] + H+ [cytosol] + Phosphate [cytosol] + KDO(2)-lipid (A) [periplasm]. Lipid A transport via ABC system (periplasm), encoded by WP_047212550.1 or WP_047214566.1.
- KDO(2)-lipid (A) [periplasm] => KDO(2)-lipid (A) [extracellular space]. Lipid A transport via vector (periplasm to extracellular), no gene assigned.
- Cis-hexadec-9-enoyl-[acyl-carrier protein] (n-C16:1) + KDO(2)-lipid IV(A) => Acyl carrier protein + KDO(2)-lipid IV(A) with palmitoleoyl in the cytosol. Endotoxin Synthesis (palmitoleoyl ACP), encoded by WP_047212409.1.
- KDO(2)-lipid IV(A) with palmitoleoyl + Myristoyl-ACP (n-C14:0ACP) => Acyl carrier protein + Cold adapted KDO(2)-lipid (A) in the cytosol. Endotoxin Synthesis (myristoyl transferase), no gene assigned.
- ATP [cytosol] + H2O [cytosol] + Cold adapted KDO(2)-lipid (A) [cytosol] => ADP [cytosol] + H+ [cytosol] + Phosphate [cytosol] + Cold adapted KDO(2)-lipid (A) [periplasm]. Lipid (cold) A transport via ABC system (periplasm), encoded by WP_047212550.1.
- Cold adapted KDO(2)-lipid (A) [periplasm] => Cold adapted KDO(2)-lipid (A) [extracellular space]. Cold lipid A transport via vector (periplasm to extracellular), no gene assigned.
- Sedoheptulose 7-phosphate => D-Glycero-D-manno-heptose 7-phosphate in the cytosol. Sedoheptulose 7-phosphate isomerase (EC 5.3.1.28), encoded by WP_047215677.1.
- ATP + D-Glycero-D-manno-heptose 7-phosphate => ADP + D-Glycero-D-manno-heptose 1,7-bisphosphate + H+ in the cytosol. D-glycero-D-manno-heptose 7-phosphate kinase, encoded by WP_072628646.1.
- D-Glycero-D-manno-heptose 1,7-bisphosphate + H2O => D-Glycero-D-manno-heptose 1-phosphate + Phosphate in the cytosol. D-glycero-D-manno-heptose 1,7-bisphosphate phosphatase, no gene assigned.
- ATP + D-Glycero-D-manno-heptose 1-phosphate + H+ => ADP-D-glycero-D-manno-heptose + Diphosphate in the cytosol. D-glycero-D-manno-hepose 1-phosphate adenyltransferase (EC 2.7.7.70), encoded by WP_072628646.1.
- ADP-D-glycero-D-manno-heptose => ADP-L-glycero-D-manno-heptose in the cytosol. ADP-D-glycero-D-manno-heptose epimerase (EC 5.1.3.20), encoded by WP_047214538.1.
- NAD+ + UDP-D-glucuronate => CO2 + NADH + UDP-4-keto-pyranose in the cytosol. UDP-glucuronate C-4'' decarboxylase (EC 1.1.1.305), encoded by WP_047214093.1 or WP_052892651.1.
- L-Glutamate + UDP-4-keto-pyranose <=> 2-Oxoglutarate + Uridine 5''-diphospho-{beta}-4-deoxy-4-amino-L-arabinose in the cytosol. UDP-4''-ketopentose:UDP-4-amino-4-deoxy-L-arabinose aminotransferase (EC 2.6.1.87), encoded by WP_047214091.1 or WP_047214907.1.
- 10-Formyltetrahydrofolate + Uridine 5''-diphospho-{beta}-4-deoxy-4-amino-L-arabinose => H+ + 5,6,7,8-Tetrahydrofolate + Uridine 5''-diphospho-{beta}-4-deoxy-4-formamido-L-arabinose in the cytosol. UDP-L-Ara4N formyltransferase (EC 2.1.2.13), encoded by WP_047214093.1.